Organism: Ferrigenium kumadai An22, genome GCF_018324385.1 (Betaproteobacteria); 4 of 7 orthologous groups of one pathway present.

- PncA, Ureidoacrylate amidohydrolase (COG1335; EC 3.5.1.110): FGKAn22_RS03950 (WP_212786682.1, 194 aa), FGKAn22_RS08065 (WP_212785141.1, 190 aa), FGKAn22_RS08390 (WP_212785203.1, 219 aa)
- RidA, Enamine deaminase RidA (COG0251; EC 3.5.99.10): FGKAn22_RS11585 (WP_212785786.1, 128 aa)
- NfnB, Malonic semialdehyde reductase (COG0778; EC 1.1.1.298): FGKAn22_RS02875 (WP_212786485.1, 218 aa), FGKAn22_RS03390 (WP_212786578.1, 197 aa), FGKAn22_RS09225 (WP_212785357.1, 246 aa), FGKAn22_RS10980 (WP_212785677.1, 219 aa)
- RutF, NADH-flavin reductase (COG1853; EC 1.5.1.42): FGKAn22_RS01225 (WP_212786180.1, 191 aa), FGKAn22_RS11620 (WP_212785793.1, 178 aa)
Not found in this genome: SsuD (COG2141), YdfG (COG4221), UraA (COG2233)

Pathway or system: Pyrimidine degradation.
